A KEGG organism pathway
Organism: Bacillus safensis (Prokaryotes > Bacteria > Bacilli > Bacillus)
The steps and any description are KEGG's general ones. This genome's genes are matched to them by orthology.

[Genes]
  BSL056_02450: D-alanine--D-alanine ligase A [K01921; EC 6.3.2.4]
  BSL056_02500: alanine racemase [K01775; EC 5.1.1.1]
  BSL056_06070: alanine racemase [K01775; EC 5.1.1.1]
  BSL056_02455: UDP-N-acetylmuramoyl-tripeptide--D-alanyl-D-alanine ligase [K01929; EC 6.3.2.10]
  BSL056_07355: phospho-N-acetylmuramoyl-pentapeptide-transferase [K01000; EC 2.7.8.13]
  BSL056_10600: peptidase M15 [K07260; EC 3.4.17.14]

The pathway described above: Vancomycin resistance - Bacillus safensis
KEGG pathway bsaf01502
Class: Human Diseases > Drug resistance: antimicrobial
